A KEGG organism pathway
Organism: Monomorium pharaonis (pharaoh ant) (Eukaryotes > Animals > Insects > Hymenoptera)
Projected from a reference pathway through KEGG orthologs, so not all of it need apply to this organism.

## Reactions
* (Glc)3 (GlcNAc)2 (Man)9 (PP-Dol)1 + Protein asparagine => Dolichyl diphosphate + (Glc)3 (GlcNAc)2 (Man)9 (Asn)1. Protein asparagine + G00008 <=> Dolichyl diphosphate + G00009 (R05976, EC 2.4.99.18). Catalysed by dolichyl-diphosphooligosaccharide---protein glycosyltransferase: Stt3B (105831345), Stt3A (105832913); dolichyl-diphosphooligosaccharide---protein glycosyltransferase subunit 1 (ribophorin I): Rpn1 (105837364); dolichyl-diphosphooligosaccharide---protein glycosyltransferase subunit 2 (ribophorin II): OstDelta (105838514); dolichyl-diphosphooligosaccharide---protein glycosyltransferase subunit DAD1/OST2: Dad1 (105830097); dolichyl-diphosphooligosaccharide---protein glycosyltransferase subunit DDOST/WBP1: Ost48 (105828286); dolichyl-diphosphooligosaccharide---protein glycosyltransferase subunit MAGT1/TUSC3: Ostgamma (105828864); oligosaccharyltransferase complex subunit OSTC: 105831276; transmembrane protein 258: kud (105838445); dolichyl-diphosphooligosaccharide--protein glycosyltransferase subunit KCP2: 105838300.
* (GlcNAc)2 (Man)9 (Asn)1 => (GlcNAc)2 (Man)8 (Asn)1. H2O + G00011 <=> D-Mannose + G10694 (R06722, EC 3.2.1.209). Catalysed by endoplasmic reticulum Man9GlcNAc2 1,2-alpha-mannosidase: alpha-Man-Ib (105832593).
* (GlcNAc)2 (Man)8 (Asn)1 => (GlcNAc)2 (Man)5 (Asn)1. G10694 + 3 H2O <=> G00012 + 3 D-Mannose (R12479, EC 3.2.1.113). Catalysed by mannosyl-oligosaccharide alpha-1,2-mannosidase: alpha-Man-Ia (105838260).
* (GlcNAc)2 (Man)5 (Asn)1 => (GlcNAc)3 (Man)5 (Asn)1. UDP-N-acetyl-D-glucosamine + G00012 <=> UDP + G00013 (R05983, EC 2.4.1.101). Catalysed by alpha-1,3-mannosyl-glycoprotein beta-1,2-N-acetylglucosaminyltransferase: Mgat1 (105831741).
* (GlcNAc)3 (Man)5 (Asn)1 => (GlcNAc)3 (Man)3 (Asn)1. G00013 + 2 H2O <=> G00014 + 2 alpha-D-Mannose (R05984, EC 3.2.1.114). Catalysed by alpha-mannosidase II: alpha-Man-IIa (105836778).
* (GlcNAc)3 (Man)3 (Asn)1 => (GlcNAc)4 (Man)3 (Asn)1. UDP-N-acetyl-D-glucosamine + G00014 <=> UDP + G00015 (R05985, EC 2.4.1.143). Catalysed by alpha-1,6-mannosyl-glycoprotein beta-1,2-N-acetylglucosaminyltransferase: Mgat2 (105830950).
* (GlcNAc)4 (Man)3 (Asn)1 => Core fucose. GDP-L-fucose + G00015 <=> GDP + Core fucose (R05988, EC 2.4.1.68). Catalysed by glycoprotein 6-alpha-L-fucosyltransferase: FucT6 (105838779).
* (GlcNAc)4 (Man)3 (Xyl)1 (Asn)1 => (GlcNAc)4 (LFuc)1 (Man)3 (Xyl)1 (Asn)1. GDP-L-fucose + G00179 <=> GDP + G13056 (R09318, EC 2.4.1.214). Catalysed by glycoprotein 3-alpha-L-fucosyltransferase: FucTA (105830600).
* (GlcNAc)3 (Man)3 (Asn)1 => (GlcNAc)3 (LFuc)1 (Man)3 (Asn)1. GDP-L-fucose + G00014 <=> GDP + G10770 (R09319, EC 2.4.1.68). Catalysed by glycoprotein 6-alpha-L-fucosyltransferase: FucT6.
* (Gal)1 (GlcNAc)3 (LFuc)1 (Man)3 (Asn)1 => (Gal)1 (GlcNAc)2 (LFuc)1 (Man)3 (Asn)1. G13057 + H2O <=> N-Acetyl-D-glucosamine + G13058 (R09323, EC 3.2.1.52). Catalysed by hexosaminidase: 105833746, 105837641.
* (Gal)1 (GlcNAc)2 (LFuc)1 (Man)3 (Asn)1 => (Gal)1 (GlcNAc)2 (LFuc)2 (Man)3 (Asn)1. GDP-L-fucose + G13058 <=> GDP + G13059 (R09324, EC 2.4.1.-). Catalysed by alpha-1,3-fucosyltransferase: FucTC (105831520).
* (GlcNAc)3 (LFuc)1 (Man)3 (Asn)1 => (GlcNAc)3 (LFuc)2 (Man)3. GDP-L-fucose + G10770 <=> GDP + G05477 (R11318, EC 2.4.1.214). Catalysed by glycoprotein 3-alpha-L-fucosyltransferase: FucTA.
* (GlcNAc)3 (LFuc)2 (Man)3 => (GlcNAc)2 (LFuc)2 (Man)3 (Asn)1. G05477 + H2O <=> G10920 + N-Acetyl-D-glucosamine (R11317, EC 3.2.1.52). Catalysed by beta-hexosaminidase Fdl: fdl (105834465).
* UDP-N-acetyl-D-glucosamine + N-Acetyl-D-glucosaminyldiphosphodolichol <=> UDP + N,N'-Chitobiosyldiphosphodolichol (R05970, EC 2.4.1.141). Catalysed by beta-1,4-N-acetylglucosaminyltransferase: Alg13 (105832431).
* GDP-D-mannose + N,N'-Chitobiosyldiphosphodolichol <=> GDP + G00003 (R05972, EC 2.4.1.142). Catalysed by beta-1,4-mannosyltransferase: Alg1 (105839128).
* GDP-D-mannose + G00003 <=> GDP + G00004 (R05973, EC 2.4.1.132). Catalysed by alpha-1,3/alpha-1,6-mannosyltransferase: Alg2 (105838058).
* UDP-N-acetyl-D-glucosamine + G00015 <=> UDP + G00020 (R05987, EC 2.4.1.145). Catalysed by alpha-1,3-mannosylglycoprotein beta-1,4-N-acetylglucosaminyltransferase A/B: Mgat4a (105838441).
* G00005 + GDP-D-mannose <=> G10526 + GDP (R06127, EC 2.4.1.131). Catalysed by alpha-1,2-mannosyltransferase: Alg11 (105833991).
* G10526 + GDP-D-mannose <=> G00006 + GDP (R06128, EC 2.4.1.131). Catalysed by alpha-1,2-mannosyltransferase: Alg11.
* GDP-D-mannose + G00004 <=> GDP + G00005 (R06238, EC 2.4.1.257). Catalysed by alpha-1,3/alpha-1,6-mannosyltransferase: Alg2.
* Dolichyl phosphate D-mannose + G00006 <=> Dolichyl phosphate + G10595 (R06258, EC 2.4.1.258). Catalysed by alpha-1,3-mannosyltransferase: Alg3 (105833095).
* Dolichyl phosphate D-mannose + G10596 <=> Dolichyl phosphate + G10597 (R06260, EC 2.4.1.260). Catalysed by alpha-1,6-mannosyltransferase: Alg12 (105838989).
* Dolichyl phosphate D-mannose + G10597 <=> Dolichyl phosphate + G00007 (R06261, EC 2.4.1.261). Catalysed by alpha-1,2-mannosyltransferase: Alg9 (105833110).

## Interactions and regulation (reference wiring, genes placed by orthology)
* alpha-Man-Ib is linked to alpha-Man-Ia (relation type not given).
* alpha-Man-Ia is linked to Mgat1 (relation type not given).
* Mgat1 is linked to alpha-Man-IIa (relation type not given).
* alpha-Man-IIa is linked to Mgat2 (relation type not given).
* FucTA is linked to Hexo1/105839469 [HEXA_B] (relation type not given).

## Other genes on the map
* Hexo1 (105835067): chitooligosaccharidolytic beta-N-acetylglucosaminidase isoform X1 [K12373; EC 3.2.1.52]
* 105839469: beta-hexosaminidase subunit beta [K12373; EC 3.2.1.52]

This pathway is Various types of N-glycan biosynthesis - Monomorium pharaonis (pharaoh ant).
KEGG pathway mpha00513
Class: Metabolism > Glycan biosynthesis and metabolism

## Modules complete in this genome
* N-glycosylation by oligosaccharyltransferase (M00072)
